# Pavir.5KG051400 targets

Organism: Panicum virgatum
Source: PlantRegMap
Method: promoter motif matches that lie in conserved elements or pass the FunTFBS conservation filter

Targets with a functional binding site (FunTFBS) (80):
Pavir.3KG474200, Pavir.1NG184000, Pavir.3KG063600, Pavir.7KG046000, Pavir.1NG119400, Pavir.2KG023100, Pavir.9KG619100, Pavir.1KG138600, Pavir.8KG360600, Pavir.9KG458800, Pavir.3KG066200, Pavir.2NG261000, Pavir.9NG848000, Pavir.9NG025900, Pavir.2NG155400, Pavir.8KG218300, Pavir.4NG172400, Pavir.4KG403000, Pavir.7NG178700, Pavir.4NG159000, Pavir.1NG515300, Pavir.7KG011300, Pavir.9KG320000, Pavir.8NG245900, Pavir.4KG082300,
Pavir.1KG125300, Pavir.5NG640900, Pavir.3NG008800, Pavir.5KG486100, Pavir.7KG337600, Pavir.8KG034600, Pavir.8KG383500, Pavir.2NG236800, Pavir.6NG283200, Pavir.7KG329800, Pavir.7KG151900, Pavir.3KG275700, Pavir.3NG080400, Pavir.3NG137100, Pavir.3KG257100, Pavir.8NG166600, Pavir.6NG009400, Pavir.J091000, Pavir.8KG154300, Pavir.7KG372100, Pavir.3KG367400, Pavir.9KG133000, Pavir.2KG445400, Pavir.5NG386500, Pavir.7KG346000,
Pavir.7NG134600, Pavir.2NG343400, Pavir.7KG160800, Pavir.3KG407700, Pavir.5KG628400, Pavir.5KG562800, Pavir.2KG297700, Pavir.7NG169100, Pavir.4NG335500, Pavir.5NG142300, Pavir.J017400, Pavir.6KG054700, Pavir.9NG065700, Pavir.1KG440500, Pavir.2NG276800, Pavir.9KG071900, Pavir.7KG113700, Pavir.1KG385500, Pavir.5KG606000, Pavir.2NG603300, Pavir.8NG290100, Pavir.7KG330300, Pavir.9KG136200, Pavir.5KG735600, Pavir.8NG166500,
Pavir.9NG252500, Pavir.6KG311400, Pavir.J363600, Pavir.2KG405900, Pavir.9NG159200

Targets with a motif in a conserved element (229):
Pavir.J492700, Pavir.9KG224200, Pavir.7NG134100, Pavir.3KG482100, Pavir.5NG054500, Pavir.1NG176100, Pavir.6KG115300, Pavir.9NG183800, Pavir.3NG000500, Pavir.3KG265500, Pavir.J243800, Pavir.4NG305300, Pavir.5NG059900, Pavir.1KG422700, Pavir.5KG237400, Pavir.9KG506000, Pavir.5KG251500, Pavir.9KG398000, Pavir.8KG083100, Pavir.4KG089200, Pavir.5NG517000, Pavir.5KG004400, Pavir.7NG020800, Pavir.J102800, Pavir.9KG420900,
Pavir.4NG181300, Pavir.1KG428400, Pavir.1NG540600, Pavir.3KG160200, Pavir.9KG065400, Pavir.9KG514100, Pavir.5NG526100, Pavir.1KG104200, Pavir.1NG092700, Pavir.J586400, Pavir.1NG452200, Pavir.9KG094100, Pavir.6NG001900, Pavir.2NG321900, Pavir.8NG338700, Pavir.9KG294200, Pavir.8KG039900, Pavir.3KG068600, Pavir.5KG194400, Pavir.1NG065600, Pavir.1KG114000, Pavir.1NG110200, Pavir.3NG058900, Pavir.2KG490900, Pavir.9KG565700,
Pavir.9NG722800, Pavir.3KG345000, Pavir.9KG396100, Pavir.3NG050000, Pavir.2NG378700, Pavir.2KG237900, Pavir.7NG444300, Pavir.4KG181900, Pavir.8KG281600, Pavir.2NG250700, Pavir.5NG295900, Pavir.1KG411200, Pavir.6NG198000, Pavir.8KG041100, Pavir.5NG083900, Pavir.5KG479400, Pavir.2NG485200, Pavir.9NG769600, Pavir.9KG039000, Pavir.3NG163500, Pavir.4NG176000, Pavir.5KG040400, Pavir.9NG255100, Pavir.8NG108500, Pavir.2KG518300,
Pavir.2KG419400, Pavir.3KG132300, Pavir.1KG346400, Pavir.4KG274400, Pavir.6NG016900, Pavir.5NG394400, Pavir.6NG134600, Pavir.2KG207200, Pavir.9NG183700, Pavir.9KG068600, Pavir.2KG536900, Pavir.5NG599200, Pavir.5NG414400, Pavir.5NG261000, Pavir.2KG261300, Pavir.1NG064900, Pavir.2KG048800, Pavir.1NG347600, Pavir.2KG233800, Pavir.7NG315400, Pavir.6KG022200, Pavir.7KG221200, Pavir.1KG346300, Pavir.1NG085600, Pavir.9NG737100,
Pavir.5NG107600, Pavir.8NG164400, Pavir.5KG064900, Pavir.7NG151400, Pavir.5KG675200, Pavir.7NG116200, Pavir.2NG166400, Pavir.6KG113600, Pavir.6KG330500, Pavir.6KG219500, Pavir.2KG215600, Pavir.1KG454600, Pavir.5KG712800, Pavir.1NG273900, Pavir.9KG319900, Pavir.9NG042700, Pavir.1KG127000, Pavir.8NG116700, Pavir.3NG289500, Pavir.1KG155000, Pavir.4NG009200, Pavir.8NG158500, Pavir.9KG587300, Pavir.6KG113000, Pavir.9KG166600,
Pavir.8NG255900, Pavir.4NG052100, Pavir.2KG322900, Pavir.2KG297200, Pavir.5NG174800, Pavir.9KG041000, Pavir.9NG481300, Pavir.2NG194700, Pavir.7NG134700, Pavir.2NG392900, Pavir.J267200, Pavir.1KG259700, Pavir.2NG008800, Pavir.6KG161900, Pavir.9KG423700, Pavir.9KG107000, Pavir.1NG085700, Pavir.5NG325400, Pavir.5KG781600, Pavir.5KG777700, Pavir.3KG076200, Pavir.1NG434800, Pavir.5KG135400, Pavir.1NG525000, Pavir.3NG300400,
Pavir.7KG389300, Pavir.5KG056100, Pavir.J566300, Pavir.7NG313900, Pavir.7NG134500, Pavir.5NG005700, Pavir.5NG615900, Pavir.4KG213900, Pavir.7NG216200, Pavir.5NG025500, Pavir.4KG160300, Pavir.5NG296800, Pavir.2KG278700, Pavir.5KG144900, Pavir.7KG227500, Pavir.1NG451500, Pavir.6KG205000, Pavir.2KG049700, Pavir.1NG355300, Pavir.9NG079200, Pavir.9KG488500, Pavir.2KG282400, Pavir.8NG231500, Pavir.7NG046600, Pavir.2KG195000,
Pavir.9NG267100, Pavir.5KG544500, Pavir.5NG135500, Pavir.5NG114300, Pavir.1KG537300, Pavir.5KG717400, Pavir.5KG537100, Pavir.2NG473600, Pavir.1NG153900, Pavir.1NG561100, Pavir.1KG443700, Pavir.8NG167000, Pavir.4NG141700, Pavir.5NG554700, Pavir.2KG188900, Pavir.3KG208000, Pavir.3NG132100, Pavir.5KG171700, Pavir.9NG007200, Pavir.2NG136300, Pavir.7KG377500, Pavir.3KG369100, Pavir.7NG341100, Pavir.5KG429200, Pavir.6NG131700,
Pavir.7NG094900, Pavir.9NG507900, Pavir.6KG027500, Pavir.3KG164200, Pavir.6KG193000, Pavir.9KG561200, Pavir.7KG374400, Pavir.2KG498300, Pavir.5NG095600, Pavir.3KG230800, Pavir.6KG113300, Pavir.3NG051300, Pavir.J504800, Pavir.7KG231400, Pavir.1KG525800, Pavir.5KG772400, Pavir.2NG139800, Pavir.7KG155400, Pavir.5KG606900, Pavir.4KG261300, Pavir.3KG537200, Pavir.3NG238400, Pavir.3NG252900, Pavir.5KG248700, Pavir.9KG578700,
Pavir.9NG445400, Pavir.5KG236800, Pavir.9KG248600, Pavir.3KG194000
